KBase model GCF_000520015.2: Glyoxylate and dicarboxylate metabolism
Organism: Chania multitudinisentens RB-25
11 reactions and 21 genes.
The model file names no subsystems; reactions are grouped by the subsystem or pathway that their identifiers have in BiGG, VMH, KEGG or MetaCyc, so a group may be only a fragment of its pathway.

reaction | equation | compartment | EC | gene rule | PMID
rxn01280_c0: (R)-Glycerate:NAD+ oxidoreductase | NAD + Glycerate <-> NADH + H+ + Tartronate semialdehyde | cytosol | 1.1.1.60 | Z042_RS23960 | -
rxn01015_c0: hydroxypyruvate aldose-ketose-isomerase | Hydroxypyruvate <-> Tartronate semialdehyde | cytosol | 5.3.1.22 | Z042_RS19855 | -
rxn01281_c0: (R)-Glycerate:NADP+ oxidoreductase | NADP + Glycerate <-> NADPH + H+ + Tartronate semialdehyde | cytosol | 1.1.1.60 | Z042_RS23960 | -
rxn00336_c0: isocitrate glyoxylate-lyase (succinate-forming) | Isocitrate <-> Succinate + Glyoxalate | cytosol | 4.1.3.1 | Z042_RS06220 | -
rxn05734_c0: aldehyde dehydrogenase (glyoxylate, NAD) | H2O + NAD + Glyoxalate <-> NADH + 2 H+ + Oxalate | cytosol | - | Z042_RS08945 and Z042_RS03705 and Z042_RS07190 | -
rxn00328_c0: 4-hydroxy-2-oxoglutarate glyoxylate-lyase (pyruvate-forming) | 4-Hydroxy-2-oxoglutarate <-> Pyruvate + Glyoxalate | cytosol | 4.1.3.16, 4.1.3.42 | Z042_RS06760 and Z042_RS14990 and Z042_RS24155 | -
rxn00006_c0: hydrogen-peroxide:hydrogen-peroxide oxidoreductase | 2 H2O2 -> 2 H2O + O2 | cytosol | 1.11.1.21, 1.11.1.6 | Z042_RS12565 | -
rxn00691_c0: 10-Formyltetrahydrofolate amidohydrolase | H2O + 10-Formyltetrahydrofolate -> Formate + H+ + Tetrahydrofolate | cytosol | 3.5.1.10 | Z042_RS15205 | -
rxn00371_c0: Formate:NAD+ oxidoreductase | NAD + Formate -> NADH + CO2 | cytosol | 1.17.1.9, 1.2.1.2 | Z042_RS15515 or (Z042_RS03745 and Z042_RS15940 and Z042_RS03740) or (Z042_RS03730 and Z042_RS15930) or (Z042_RS15935 and Z042_RS03735) or Z042_RS03750 | -
rxn00980_c0: 2-Phosphoglycolate phosphohydrolase | H2O + 2-Phosphoglycolate -> Phosphate + Glycolate | cytosol | 3.1.3.18 | Z042_RS05805 | -
rxn01014_c0: hydroxypyruvate carboxy-lyase (glycolaldehyde-forming) | CO2 + Glycolaldehyde -> H+ + Hydroxypyruvate | cytosol | 4.1.1.40 | - | -